Organism: Macaca mulatta

Receptors in cell-cell communication lists:
1. LRRTM4: listed by ConnectomeDB2025; inferred from the human pair; PMID 23911103
2. PTPRS: listed by ConnectomeDB2025; inferred from the human pair; PMID 29934346

Ligand: GPC4